AGORA2 Dysgonomonas gadei ATCC BAA 286: Galactose metabolism
Organism: Dysgonomonas gadei ATCC BAA 286
8 reactions and 24 genes.

reaction | equation | compartment | EC | gene rule | PMID
6PGALSZ2i: 6-phospho-beta-galactosidase | H2O + Lactose 6-phosphate ⇌ 6-Phospho-D-galactose + beta D-glucose | cytosol | 3.2.1.85 | g.3127.peg.4101 | -
GAL6PI: galactose-6-phosphate isomerase | 6-Phospho-D-galactose ⇌ D-Tagatose 6-phosphate | cytosol | 5.3.1.26 | g.3127.peg.3181 | -
DDPGALA: 2-dehydro-3-deoxy-6-phosphogalactonate aldolase | 2-Dehydro-3-deoxy-D-galactonate 6-phosphate ⇌ Glyceraldehyde 3-phosphate + Pyruvate | cytosol | 4.1.2.21 | g.3127.peg.1181 | -
LACZ: b-galactosidase | H2O + Lactose → D-Galactose + D-glucose | cytosol | 3.2.1.23 | (g.3127.peg.444 or g.3127.peg.3413 or g.3127.peg.2337 or g.3127.peg.104 or g.3127.peg.557 or g.3127.peg.1598 or g.3127.peg.3894 or g.3127.peg.3810 or g.3127.peg.239 or g.3127.peg.3981 or g.3127.peg.4115 or g.3127.peg.167 or g.3127.peg.2787 or g.3127.peg.1700 or g.3127.peg.2112 or g.3127.peg.945 or g.3127.peg.1882 or g.3127.peg.1875 or g.3127.peg.965) or (g.3127.peg.1882 or g.3127.peg.1875 or g.3127.peg.965 or g.3127.peg.2112 or g.3127.peg.945 or g.3127.peg.3894 or g.3127.peg.3810 or g.3127.peg.239 or g.3127.peg.3981 or g.3127.peg.167 or g.3127.peg.4115 or g.3127.peg.1700 or g.3127.peg.2787 or g.3127.peg.444 or g.3127.peg.2337 or g.3127.peg.3413 or g.3127.peg.1598 or g.3127.peg.104 or g.3127.peg.557) | -
GALK: Galactokinase | ATP + D-Galactose → ADP + D-galactopyranose 1-phosphate + H+ | cytosol | 2.7.1.6 | g.3127.peg.865 | -
UGLT: UDPglucose-Hexose-1-Phosphate Uridylyltransferase | D-galactopyranose 1-phosphate + UDPglucose ⇌ D-Glucose 1-phosphate + UDP-D-galactose(2-) | cytosol | 2.7.7.12 | - | -
GALUi: UTP-glucose-1-phosphate uridylyltransferase (irreversible) | D-Glucose 1-phosphate + H+ + UTP → Diphosphate + UDPglucose | cytosol | 2.7.7.64, 2.7.7.9 | - | -
UDPG4E: UDPglucose 4-Epimerase | UDPglucose ⇌ UDP-D-galactose(2-) | cytosol | 5.1.3.2 | g.3127.peg.2366 | -

Genes: g.3127.peg.4101, g.3127.peg.1181, g.3127.peg.3181, g.3127.peg.865, g.3127.peg.444, g.3127.peg.3413, g.3127.peg.2337, g.3127.peg.104, g.3127.peg.557, g.3127.peg.1598, g.3127.peg.3894, g.3127.peg.3810, g.3127.peg.239, g.3127.peg.3981, g.3127.peg.4115, g.3127.peg.167, g.3127.peg.2787, g.3127.peg.1700, g.3127.peg.2112, g.3127.peg.945, g.3127.peg.1882, g.3127.peg.1875, g.3127.peg.965, g.3127.peg.2366